Acetyl-CoA biosynthesis in Trichophyton tonsurans CBS 112818

Class: Metabolic intermediate biosynthesis. Proteins placed by automatic annotation (unreviewed entries).

Sub-pathway: acetyl-CoA from acetate
Step 1 of 2: acetate kinase (EC 2.7.2.1). Genes: TESG_05351 (F2S2P7)
  acetate + ATP = acetyl phosphate + ADP [RHEA:11352]
